Organism: Drepanopeziza brunnea f. sp. 'multigermtubi' MB_m1. Proteins placed by automatic annotation (unreviewed entries).

Sub-pathway: phosphatidylethanolamine from CDP-diacylglycerol
Step 1 of 2: CDP-diacylglycerol--serine O-phosphatidyltransferase (EC 2.7.8.8). Genes: MBM_06874 (K1X333)
  a CDP-1,2-diacyl-sn-glycerol + L-serine = a 1,2-diacyl-sn-glycero-3-phospho-L-serine + CMP + H(+) [RHEA:16913]
Step 2 of 2: phosphatidylserine decarboxylase (EC 4.1.1.65). Genes: PSD2 (MBM_01013, K1X5A1), PSD1 (MBM_00224, K1X7T3)
  a 1,2-diacyl-sn-glycero-3-phospho-L-serine + H(+) = a 1,2-diacyl-sn-glycero-3-phosphoethanolamine + CO2 [RHEA:20828]

Not placed at a step:
Other members. Genes: MBM_05052 (K1X7F5)

Pathway: phosphatidylethanolamine biosynthesis (phospholipid metabolism) in Drepanopeziza brunnea f. sp. 'multigermtubi' MB_m1.
